MapMan bin: Coenzyme metabolism > molybdenum cofactor biosynthesis > molybdopterin biosynthesis > molybdopterin synthase complex
Species: Ananas comosus
Database: MapMan bin assignment (PLAZA 5.0)
Identifier: 7.1.2.2
Parent bin: Coenzyme metabolism > molybdenum cofactor biosynthesis > molybdopterin biosynthesis
Child terms with annotated genes: Coenzyme metabolism > molybdenum cofactor biosynthesis > molybdopterin biosynthesis > molybdopterin synthase complex > catalytic component CNX6 (1); Coenzyme metabolism > molybdenum cofactor biosynthesis > molybdopterin biosynthesis > molybdopterin synthase complex > sulfur carrier component CNX7 (1)

Coenzyme metabolism > molybdenum cofactor biosynthesis > molybdopterin biosynthesis > molybdopterin synthase complex > catalytic component CNX6 (1):
LOC109711317

Coenzyme metabolism > molybdenum cofactor biosynthesis > molybdopterin biosynthesis > molybdopterin synthase complex > sulfur carrier component CNX7 (1):
- LOC109725681 (molybdopterin synthase sulfur carrier subunit-like)
